Organism: Cucumis sativus L.
Source: MapMan bin assignment (PLAZA 5.0)

Genes assigned to this bin (2):
- CsaV3_6G021790
- CsaV3_6G032240

MapMan bin: RNA biosynthesis > transcriptional regulation > transcription factor (DPB3)
Identifier: 15.5.48
Parent bin: RNA biosynthesis > transcriptional regulation
